Sterol biosynthesis

Organism: Nicotiana attenuata
Source: Plant Reactome R-NAT-1119370; GO: sterol biosynthetic process (GO:0016126)

Inferred computationally, by protein orthology, from the curated rice pathway; names of forms and residue numbers follow that pathway's proteins.

Part of: Secondary metabolism

Steps, following the curated links (steps without a link are placed after those that make their inputs):

1. (4alpha)-methyl-(5alpha)-ergosta-8,14,24(28)-trien-3beta-ol+NADPH->4alpha-methylfecosterol+NADP+
Inputs: (4alpha)-methyl-(5alpha)-ergosta-8,14,24(28)-trien-3beta-ol + NADPH
Outputs: 4alpha-methylfecosterol + NADP+
Takes place in: cytosol
Catalysed by: FK, Delta14-sterol reductase activity (EC 1.3.1.70)
Next: step 2

2. 4alpha-methylfecosterol->24-methylenelophenol
Inputs: 4alpha-methylfecosterol
Outputs: 24-methylenelophenol
Takes place in: cytosol
Catalysed by: LOC109218089, cholestenol delta-isomerase activity (EC 5.3.3.5)
Where:
  24-methylenelophenol = 24-methylidenelophenol
Next: step 3

3. 24-methylenesterol C-methyltransferase
Inputs: 24-methylenelophenol + AdoMet
Outputs: 24-ethylidenelophenol + AdoHcy
Takes place in: cytosol
Catalysed by: Homologues of C-methyltransferase (LOC_OS03G04340.1), 24-methylenesterol C-methyltransferase activity (EC 2.1.1.143)
Where:
  AdoMet = S-adenosyl-L-methionine zwitterion
  24-ethylidenelophenol = (Z)-24-ethylidenelophenol
  AdoHcy = S-adenosyl-L-homocysteine zwitterion
  Homologues of C-methyltransferase (LOC_OS03G04340.1) = any of SMT2_0, SMT2_1, SMT2_2

4. Farnesyl-diphosphate farnesyltransferase
Inputs: FAPP
Outputs: PPi + PSQPP
Takes place in: cytosol
Catalysed by: Homologues of squalene synthetase (LOC_OS07G10130.1), obsolete farnesyl-diphosphate farnesyltransferase activity (EC 2.5.1.21)
Where:
  FAPP = 2-trans,6-trans-farnesyl diphosphate(3-)
  PSQPP = presqualene diphosphate
  Homologues of squalene synthetase (LOC_OS07G10130.1) = any of FDFT_2, FDFT_1, FDFT_3, FDFT_0
Next: step 5

5. presqualene diphosphate+NAD(P)H->squalene+NAD(P)++diphosphate
Inputs: PSQPP + NAD(P)H
Outputs: SQNE + NAD(P)+ + PPi
Takes place in: cytosol
Catalysed by: Homologues of squalene synthetase (LOC_OS07G10130.1), obsolete farnesyl-diphosphate farnesyltransferase activity (EC 2.5.1.21)
Where:
  NAD(P)H = any of NADH, NADPH
  SQNE = squalene
  NAD(P)+ = any of NAD+, NADP+

6. S-adenosyl-L-methionine+cycloartenol->S-adenosyl-L-homocysteine+24-methylenecycloartenol
Inputs: AdoMet + cycloartenol
Outputs: AdoHcy + 24-methylenecycloartenol
Takes place in: cytosol
Catalysed by: Homologues of cycloartenol-C-24-methyltransferase 1 (LOC_OS07G10600.1), sterol 24-C-methyltransferase activity (EC 2.1.1.41)
Where:
  Homologues of cycloartenol-C-24-methyltransferase 1 (LOC_OS07G10600.1) = any of SMT1-1_0, SMT1-1_1, SMT1

7. 5-dehydro episterol+NADPH->24-methylenecholesterol+NADP+
Inputs: 5-dehydro episterol + NADPH
Outputs: 24-methylenecholesterol + NADP+
Takes place in: cytosol
Catalysed by: DWF5, 7-dehydrocholesterol reductase activity (EC 1.3.1.21)

Genes (13): DWF5, FDFT_0, FDFT_1, FDFT_2, FDFT_3, FK, LOC109218089, SMT1, SMT1-1_0, SMT1-1_1, SMT2_0, SMT2_1, SMT2_2